A KEGG organism pathway
Organism: Flammeovirga kamogawensis (Prokaryotes > Bacteria > Bacteroidota > Flammeovirga)
Derived from the reference map by orthology, which does not show that the pathway is active here.

Genes
- KM029_24985: glycoside hydrolase family 26 protein [K01218; EC 3.2.1.78]
- KM029_25015: DUF4493 domain-containing protein [K01218; EC 3.2.1.78]
- KM029_07840: glutamate decarboxylase [K01580; EC 4.1.1.15]
- KM029_10915: anthranilate synthase component I family protein [K01657; EC 4.1.3.27]
- KM029_10910: aminodeoxychorismate/anthranilate synthase component II [K01658; EC 4.1.3.27]
- KM029_17670: aminodeoxychorismate/anthranilate synthase component II [K01658; EC 4.1.3.27]
- KM029_06300: AMP-binding protein [K01897; EC 6.2.1.3]
- KM029_07110: AMP-binding protein [K01897; EC 6.2.1.3]
- KM029_08840: long-chain fatty acid--CoA ligase [K01897; EC 6.2.1.3]
- KM029_11765: long-chain fatty acid--CoA ligase [K01897; EC 6.2.1.3]
- KM029_24450: long-chain fatty acid--CoA ligase [K01897; EC 6.2.1.3]
- KM029_06115: ABC transporter ATP-binding protein [K02031]
- KM029_07675: ABC transporter permease [K02033]
- KM029_06375: ABC transporter permease [K02034]
- KM029_12545: ABC transporter substrate-binding protein [K02035]
- secA (KM029_13480): preprotein translocase subunit SecA [K03070; EC 7.4.2.8]
- secE (KM029_14990): preprotein translocase subunit SecE [K03073]
- secG (KM029_01415): preprotein translocase subunit SecG [K03075]
- secY (KM029_10435): preprotein translocase subunit SecY [K03076]
- ffh (KM029_03305): signal recognition particle protein [K03106; EC 3.6.5.4]
- ftsY (KM029_12160): fused signal recognition particle receptor [K03110]
- yajC (KM029_12505): preprotein translocase subunit YajC [K03210]
- yidC (KM029_01090): YidC/Oxa1 family membrane protein insertase [K03217]
- KM029_20450: DMT family transporter [K09936]
- ribD (KM029_07085): bifunctional diaminohydroxyphosphoribosylaminopyrimidine deaminase/5-amino-6-(5-phosphoribosylamino)uracil reductase RibD [K11752; EC 3.5.4.26, 1.1.1.193]
- secDF (KM029_17455): SecD/SecF fusion protein [K12257]
- KM029_10365: TolC family protein [K18139]
- KM029_10830: TolC family protein [K18139]
- KM029_13165: peptidase domain-containing ABC transporter [K20344]
- KM029_22000: peptidase domain-containing ABC transporter [K20344]
- KM029_24835: ATP-binding cassette domain-containing protein [K20344]
- KM029_13170: HlyD family secretion protein [K20345]
- KM029_22345: hypothetical protein [K20484; EC 3.13.2.4]

This pathway is Quorum sensing - Flammeovirga kamogawensis.
KEGG pathway fka02024
Class: Cellular Processes > Cellular community - prokaryotes
